# Pantothenate and CoA biosynthesis - Sulfurimonas xiamenensis
KEGG pathway suln00770
Organism: Sulfurimonas xiamenensis (Prokaryotes > Bacteria > Campylobacterota > Sulfurimonas)
The steps and any description are KEGG's general ones. This genome's genes are matched to them by orthology.
Only part of this genome's gene assignments is listed here.
Class: Metabolism > Metabolism of cofactors and vitamins

Pantothenate biosynthesis, valine/L-aspartate => pantothenate (module M00119, complete in this genome)
(1) L-Valine <=> 3-Methyl-2-oxobutanoic acid. L-Valine + 2-Oxoglutarate <=> 3-Methyl-2-oxobutanoic acid + L-Glutamate (R01214, EC 2.6.1.42). Catalysed by branched-chain amino acid aminotransferase: FJR47_08640.
(2) 3-Methyl-2-oxobutanoic acid => 2-Dehydropantoate. 5,10-Methylenetetrahydrofolate + 3-Methyl-2-oxobutanoic acid + H2O <=> Tetrahydrofolate + 2-Dehydropantoate (R01226, EC 2.1.2.11). Catalysed by 3-methyl-2-oxobutanoate hydroxymethyltransferase: panB (FJR47_07770).
(3) 2-Dehydropantoate <=> (R)-Pantoate. (R)-Pantoate + NADP+ <=> 2-Dehydropantoate + NADPH + H+ (R02472, EC 1.1.1.169). Catalysed by 2-dehydropantoate 2-reductase: FJR47_09095.
(4) New starting compound: L-Aspartate => beta-Alanine. L-Aspartate <=> beta-Alanine + CO2 (R00489, EC 4.1.1.11). Catalysed by aspartate 1-decarboxylase: FJR47_01295.
(5) (R)-Pantoate + beta-Alanine => Pantothenate. ATP + (R)-Pantoate + beta-Alanine <=> AMP + Diphosphate + Pantothenate (R02473, EC 6.3.2.1). Catalysed by pantoate--beta-alanine ligase: FJR47_01480.

Coenzyme A biosynthesis, pantothenate => CoA (module M00120, complete in this genome)
(1) Pantothenate => D-4'-Phosphopantothenate. ATP + Pantothenate <=> ADP + D-4'-Phosphopantothenate (R03018, EC 2.7.1.33). Catalysed by type III pantothenate kinase: FJR47_04010.
(2) D-4'-Phosphopantothenate => (R)-4'-Phosphopantothenoyl-L-cysteine. CTP + D-4'-Phosphopantothenate + L-Cysteine <=> CMP + Diphosphate + (R)-4'-Phosphopantothenoyl-L-cysteine (R04231, EC 6.3.2.5). Catalysed by phosphopantothenoylcysteine decarboxylase / phosphopantothenate---cysteine ligase: coaBC (FJR47_04355).
(3) (R)-4'-Phosphopantothenoyl-L-cysteine => Pantetheine 4'-phosphate. (R)-4'-Phosphopantothenoyl-L-cysteine <=> Pantetheine 4'-phosphate + CO2 (R03269, EC 4.1.1.36). Catalysed by phosphopantothenoylcysteine decarboxylase / phosphopantothenate---cysteine ligase: coaBC.
(4) Pantetheine 4'-phosphate <=> Dephospho-CoA. ATP + Pantetheine 4'-phosphate <=> Diphosphate + Dephospho-CoA (R03035, EC 2.7.7.3). Catalysed by pantetheine-phosphate adenylyltransferase: coaD (FJR47_04835).
(5) Dephospho-CoA => CoA. ATP + Dephospho-CoA <=> ADP + CoA (R00130, EC 2.7.1.24). Catalysed by dephospho-CoA kinase: FJR47_09385.

Further reactions
  CoA + Apo-[acyl-carrier protein] => Acyl-carrier protein + Adenosine 3',5'-bisphosphate. CoA + Apo-[acyl-carrier protein] <=> Adenosine 3',5'-bisphosphate + Acyl-carrier protein (R01625, EC 2.7.8.7). Catalysed by holo-[acyl-carrier protein] synthase: FJR47_03815.
  Pyruvate => (S)-2-Acetolactate. (S)-2-Acetolactate + CO2 <=> 2 Pyruvate (R00226, EC 2.2.1.6). Catalysed by acetolactate synthase I/II/III large subunit: FJR47_04755; acetolactate synthase I/III small subunit: ilvN (FJR47_04760).
  (S)-2-Acetolactate => (R)-2,3-Dihydroxy-3-methylbutanoate. (R)-2,3-Dihydroxy-3-methylbutanoate + NADP+ <=> (S)-2-Acetolactate + NADPH + H+ (R04439, EC 1.1.1.86). Catalysed by ketol-acid reductoisomerase: ilvC (FJR47_02265).
  (R)-2,3-Dihydroxy-3-methylbutanoate => 3-Methyl-2-oxobutanoic acid. (R)-2,3-Dihydroxy-3-methylbutanoate <=> 3-Methyl-2-oxobutanoic acid + H2O (R04441, EC 4.2.1.9). Catalysed by dihydroxy-acid dehydratase: ilvD (FJR47_09025).
  3-Ureidopropionate => beta-Alanine. 3-Ureidopropionate + H2O <=> beta-Alanine + CO2 + Ammonia (R00905, EC 3.5.1.6). Catalysed by beta-ureidopropionase: FJR47_03505.
  Pantetheine => Pantetheine 4'-phosphate. ATP + Pantetheine <=> ADP + Pantetheine 4'-phosphate (R02971, EC 2.7.1.33). Catalysed by type III pantothenate kinase: FJR47_04010.
  N-((R)-Pantothenoyl)-L-cysteine => (R)-4'-Phosphopantothenoyl-L-cysteine. ATP + N-((R)-Pantothenoyl)-L-cysteine <=> ADP + (R)-4'-Phosphopantothenoyl-L-cysteine (R04391, EC 2.7.1.33). Catalysed by type III pantothenate kinase: FJR47_04010.

Modules complete in this genome
  Valine/isoleucine biosynthesis, pyruvate => valine / 2-oxobutanoate => isoleucine (M00019)
  Pantothenate biosynthesis, valine/L-aspartate => pantothenate (M00119)
  Coenzyme A biosynthesis, pantothenate => CoA (M00120)
